Organism: Providencia burhodogranariea DSM 19968. Proteins placed by automatic annotation (unreviewed entries).

Other members. Genes: lspA (OOA_16619, K8W4E0)

Pathway: lipoprotein biosynthesis (signal peptide cleavage) (protein modification) in Providencia burhodogranariea DSM 19968.
